Pathway: Protein processing in endoplasmic reticulum - Comamonas terrigena
KEGG pathway ctez04141
Organism: Comamonas terrigena (Prokaryotes > Bacteria > Betaproteobacteria > Comamonas)
Derived from the reference map by orthology, which does not show that the pathway is active here.
Only part of this genome's gene assignments is listed here.
Class: Genetic Information Processing > Folding, sorting and degradation

The endoplasmic reticulum (ER) is a subcellular organelle where proteins are folded with the help of lumenal chaperones. Newly synthesized peptides enter the ER via the sec61 pore and are glycosylated. Correctly folded proteins are packaged into transport vesicles that shuttle them to the Golgi complex. Misfolded proteins are retained within the ER lumen in complex with molecular chaperones. Proteins that are terminally misfolded bind to BiP and are directed toward degradation through the proteasome in a process called ER-associated degradation (ERAD). Accumulation of misfolded proteins in the ER causes ER stress and activates a signaling pathway called the unfolded protein response (UPR). In certain severe situations, however, the protective mechanisms activated by the UPR are not sufficient to restore normal ER function and cells die by apoptosis.

[Genes]
  htpG (CT3_37650): molecular chaperone HtpG [K04079]
